FMN biosynthesis in Sphingobium amiense

Class: Cofactor biosynthesis. Proteins placed by automatic annotation (unreviewed entries).

Sub-pathway: FMN from riboflavin (ATP route)
Step 1 of 1: riboflavin kinase (EC 2.7.1.26); FAD synthase (EC 2.7.7.2). Genes: SAMIE_1005710 (A0A494W8U0)
  riboflavin + ATP = FMN + ADP + H(+) [RHEA:14357]
  FMN + ATP + H(+) = FAD + diphosphate [RHEA:17237]
